A KEGG organism pathway
Organism: Muscardinus avellanarius (hazel dormouse)
The steps and any description are KEGG's general ones. This genome's genes are matched to them by orthology.
Only part of this genome's gene assignments is listed here.

## Reactions
(1R,2S)-Naphthalene 1,2-oxide => (1R)-Hydroxy-(2R)-glutathionyl-1,2-dihydronaphthalene. (1R,2S)-Naphthalene 1,2-oxide + Glutathione <=> (1R)-Hydroxy-(2R)-glutathionyl-1,2-dihydronaphthalene (R07002, EC 2.5.1.18). Catalysed by prostaglandin-H2 D-isomerase / glutathione transferase: LOC308263950 (308263950), HPGDS (308264562); glutathione S-transferase kappa 1: GSTK1 (308267027).
(1R,2S)-Naphthalene 1,2-oxide => 1,2-Dihydronaphthalene-1,2-diol. (1R,2S)-Naphthalene 1,2-oxide + H2O <=> 1,2-Dihydronaphthalene-1,2-diol (R07013, EC 3.3.2.9). Catalysed by microsomal epoxide hydrolase: EPHX1 (308265699).
(1S,2R)-Naphthalene 1,2-oxide => (1R)-Glutathionyl-(2R)-hydroxy-1,2-dihydronaphthalene. (1S,2R)-Naphthalene 1,2-oxide + Glutathione <=> (1R)-Glutathionyl-(2R)-hydroxy-1,2-dihydronaphthalene (R07003, EC 2.5.1.18). Catalysed by prostaglandin-H2 D-isomerase / glutathione transferase: LOC308263950, HPGDS; glutathione S-transferase kappa 1: GSTK1.
(1S,2R)-Naphthalene 1,2-oxide => (1S)-Hydroxy-(2S)-glutathionyl-1,2-dihydronaphthalene. (1S,2R)-Naphthalene 1,2-oxide + Glutathione <=> (1S)-Hydroxy-(2S)-glutathionyl-1,2-dihydronaphthalene (R07004, EC 2.5.1.18). Catalysed by prostaglandin-H2 D-isomerase / glutathione transferase: LOC308263950, HPGDS; glutathione S-transferase kappa 1: GSTK1.
(1S,2R)-Naphthalene 1,2-oxide => 1,2-Dihydronaphthalene-1,2-diol. (1S,2R)-Naphthalene 1,2-oxide + H2O <=> 1,2-Dihydronaphthalene-1,2-diol (R07014, EC 3.3.2.9). Catalysed by microsomal epoxide hydrolase: EPHX1.
1-Nitronaphthalene-7,8-oxide => 1-Nitro-7-hydroxy-8-glutathionyl-7,8-dihydronaphthalene. 1-Nitronaphthalene-7,8-oxide + Glutathione <=> 1-Nitro-7-hydroxy-8-glutathionyl-7,8-dihydronaphthalene (R07023, EC 2.5.1.18). Catalysed by prostaglandin-H2 D-isomerase / glutathione transferase: LOC308263950, HPGDS; glutathione S-transferase kappa 1: GSTK1.
1-Nitronaphthalene-7,8-oxide => 1-Nitro-7-glutathionyl-8-hydroxy-7,8-dihydronaphthalene. 1-Nitronaphthalene-7,8-oxide + Glutathione <=> 1-Nitro-7-glutathionyl-8-hydroxy-7,8-dihydronaphthalene (R07024, EC 2.5.1.18). Catalysed by prostaglandin-H2 D-isomerase / glutathione transferase: LOC308263950, HPGDS; glutathione S-transferase kappa 1: GSTK1.
1-Nitronaphthalene-5,6-oxide => 1-Nitro-5-hydroxy-6-glutathionyl-5,6-dihydronaphthalene. 1-Nitronaphthalene-5,6-oxide + Glutathione <=> 1-Nitro-5-hydroxy-6-glutathionyl-5,6-dihydronaphthalene (R07025, EC 2.5.1.18). Catalysed by prostaglandin-H2 D-isomerase / glutathione transferase: LOC308263950, HPGDS; glutathione S-transferase kappa 1: GSTK1.
1-Nitronaphthalene-5,6-oxide => 1-Nitro-5-glutathionyl-6-hydroxy-5,6-dihydronaphthalene. 1-Nitronaphthalene-5,6-oxide + Glutathione <=> 1-Nitro-5-glutathionyl-6-hydroxy-5,6-dihydronaphthalene (R07026, EC 2.5.1.18). Catalysed by prostaglandin-H2 D-isomerase / glutathione transferase: LOC308263950, HPGDS; glutathione S-transferase kappa 1: GSTK1.
1-Nitronaphthalene-5,6-oxide => 1-Nitro-5,6-dihydroxy-dihydronaphthalene. 1-Nitronaphthalene-5,6-oxide + H2O <=> 1-Nitro-5,6-dihydroxy-dihydronaphthalene (R07027, EC 3.3.2.9). Catalysed by microsomal epoxide hydrolase: EPHX1.
Bromobenzene-3,4-oxide => 3,4-Dihydro-3-hydroxy-4-S-glutathionyl bromobenzene. Bromobenzene-3,4-oxide + Glutathione <=> 3,4-Dihydro-3-hydroxy-4-S-glutathionyl bromobenzene (R07069, EC 2.5.1.18). Catalysed by prostaglandin-H2 D-isomerase / glutathione transferase: LOC308263950, HPGDS; glutathione S-transferase kappa 1: GSTK1.
Bromobenzene-3,4-oxide => Bromobenzene-3,4-dihydrodiol. Bromobenzene-3,4-oxide + H2O <=> Bromobenzene-3,4-dihydrodiol (R07071, EC 3.3.2.9). Catalysed by microsomal epoxide hydrolase: EPHX1.
Bromobenzene-2,3-oxide => 2,3-Dihydro-2-S-glutathionyl-3-hydroxy bromobenzene. Bromobenzene-2,3-oxide + Glutathione <=> 2,3-Dihydro-2-S-glutathionyl-3-hydroxy bromobenzene (R07070, EC 2.5.1.18). Catalysed by prostaglandin-H2 D-isomerase / glutathione transferase: LOC308263950, HPGDS; glutathione S-transferase kappa 1: GSTK1.
Bromobenzene-2,3-oxide => Bromobenzene-2,3-dihydrodiol. Bromobenzene-2,3-oxide + H2O <=> Bromobenzene-2,3-dihydrodiol (R07072, EC 3.3.2.9). Catalysed by microsomal epoxide hydrolase: EPHX1.
Benzo[a]pyrene => Benzo[a]pyrene-4,5-oxide + Benzo[a]pyrene-9,10-oxide + Benzo[a]pyrene-7,8-oxide. Benzo[a]pyrene + NADPH + Oxygen + H+ <=> Benzo[a]pyrene-9,10-oxide + NADP+ + H2O (R07079, EC 1.14.14.1). Catalysed by cytochrome P450 family 1 subfamily B1: CYP1B1 (308273886).
Benzo[a]pyrene-7,8-oxide => Benzo[a]pyrene-7,8-dihydrodiol. Benzo[a]pyrene-7,8-oxide + H2O <=> Benzo[a]pyrene-7,8-dihydrodiol (R07082, EC 3.3.2.9). Catalysed by microsomal epoxide hydrolase: EPHX1.
Benzo[a]pyrene-7,8-dihydrodiol => 7,8-Dihydro-7-hydroxy-8-S-glutathionyl-benzo[a]pyrene. Benzo[a]pyrene-7,8-dihydrodiol + Glutathione <=> 7,8-Dihydro-7-hydroxy-8-S-glutathionyl-benzo[a]pyrene + H2O (R07084, EC 2.5.1.18). Catalysed by prostaglandin-H2 D-isomerase / glutathione transferase: LOC308263950, HPGDS; glutathione S-transferase kappa 1: GSTK1.
Benzo[a]pyrene-7,8-dihydrodiol => Benzo[a]pyrene-7,8-dihydrodiol-9,10-oxide. Benzo[a]pyrene-7,8-dihydrodiol + NADPH + Oxygen + H+ <=> Benzo[a]pyrene-7,8-dihydrodiol-9,10-oxide + NADP+ + H2O (R07085, EC 1.14.14.1). Catalysed by cytochrome P450 family 1 subfamily B1: CYP1B1.
9-Hydroxybenzo[a]pyrene => 9-Hydroxybenzo[a]pyrene-4,5-oxide. 9-Hydroxybenzo[a]pyrene + NADPH + Oxygen + H+ <=> 9-Hydroxybenzo[a]pyrene-4,5-oxide + NADP+ + H2O (R07087, EC 1.14.14.1). Catalysed by cytochrome P450 family 1 subfamily B1: CYP1B1.
Benzo[a]pyrene-4,5-oxide => 4,5-Dihydro-4-hydroxy-5-S-glutathionyl-benzo[a]pyrene. Benzo[a]pyrene-4,5-oxide + Glutathione <=> 4,5-Dihydro-4-hydroxy-5-S-glutathionyl-benzo[a]pyrene (R07083, EC 2.5.1.18). Catalysed by prostaglandin-H2 D-isomerase / glutathione transferase: LOC308263950, HPGDS; glutathione S-transferase kappa 1: GSTK1.
Benzo[a]pyrene => Benzo[a]pyrene-4,5-oxide + Benzo[a]pyrene-9,10-oxide + Benzo[a]pyrene-7,8-oxide. Benzo[a]pyrene + NADPH + Oxygen + H+ <=> Benzo[a]pyrene-7,8-oxide + NADP+ + H2O (R07080, EC 1.14.14.1). Catalysed by cytochrome P450 family 1 subfamily B1: CYP1B1.
Benzo[a]pyrene => Benzo[a]pyrene-4,5-oxide + Benzo[a]pyrene-9,10-oxide + Benzo[a]pyrene-7,8-oxide. Benzo[a]pyrene + NADPH + Oxygen + H+ <=> Benzo[a]pyrene-4,5-oxide + NADP+ + H2O (R07081, EC 1.14.14.1). Catalysed by cytochrome P450 family 1 subfamily B1: CYP1B1.
2,2-Dichloroacetaldehyde => S-(2,2-Dichloro-1-hydroxy)ethyl glutathione. 2,2-Dichloroacetaldehyde + Glutathione <=> S-(2,2-Dichloro-1-hydroxy)ethyl glutathione (R07091, EC 2.5.1.18). Catalysed by prostaglandin-H2 D-isomerase / glutathione transferase: LOC308263950, HPGDS; glutathione S-transferase kappa 1: GSTK1.
1,1-Dichloroethylene epoxide => 2-(S-Glutathionyl)acetyl chloride. 1,1-Dichloroethylene epoxide + Glutathione <=> 2-(S-Glutathionyl)acetyl chloride + Hydrochloric acid (R07092, EC 2.5.1.18). Catalysed by prostaglandin-H2 D-isomerase / glutathione transferase: LOC308263950, HPGDS; glutathione S-transferase kappa 1: GSTK1.
2-(S-Glutathionyl)acetyl chloride => 2-(S-Glutathionyl)acetyl glutathione. 2-(S-Glutathionyl)acetyl chloride + Glutathione <=> 2-(S-Glutathionyl)acetyl glutathione + Hydrochloric acid (R07094, EC 2.5.1.18). Catalysed by prostaglandin-H2 D-isomerase / glutathione transferase: LOC308263950, HPGDS; glutathione S-transferase kappa 1: GSTK1.
Chloroacetyl chloride => S-(2-Chloroacetyl)glutathione. Chloroacetyl chloride + Glutathione <=> S-(2-Chloroacetyl)glutathione + Hydrochloric acid (R07093, EC 2.5.1.18). Catalysed by prostaglandin-H2 D-isomerase / glutathione transferase: LOC308263950, HPGDS; glutathione S-transferase kappa 1: GSTK1.
Chloral hydrate => Trichloroethanol. Chloral hydrate + NADH + H+ <=> Trichloroethanol + NAD+ + H2O (R07105, EC 1.1.1.1). Catalysed by alcohol dehydrogenase 4: LOC308264391 (308264391).
Trichloroethene => S-(1,2-Dichlorovinyl)glutathione. Trichloroethene + Glutathione <=> S-(1,2-Dichlorovinyl)glutathione + Hydrochloric acid (R07100, EC 2.5.1.18). Catalysed by prostaglandin-H2 D-isomerase / glutathione transferase: LOC308263950, HPGDS; glutathione S-transferase kappa 1: GSTK1.
2-Bromoacetaldehyde => S-(Formylmethyl)glutathione. 2-Bromoacetaldehyde + Glutathione <=> S-(Formylmethyl)glutathione + Hydrobromic acid (R07116, EC 2.5.1.18). Catalysed by prostaglandin-H2 D-isomerase / glutathione transferase: LOC308263950, HPGDS; glutathione S-transferase kappa 1: GSTK1.
1,2-Dibromoethane => Glutathione episulfonium ion. 1,2-Dibromoethane + Glutathione + H+ <=> Glutathione episulfonium ion + 2 Hydrobromic acid (R07113, EC 2.5.1.18). Catalysed by prostaglandin-H2 D-isomerase / glutathione transferase: LOC308263950, HPGDS; glutathione S-transferase kappa 1: GSTK1.
Aflatoxin B1-exo-8,9-epoxide => Aflatoxin B1exo-8,9-epoxide-GSH. Aflatoxin B1-exo-8,9-epoxide + Glutathione <=> Aflatoxin B1exo-8,9-epoxide-GSH (R09409, EC 2.5.1.18). Catalysed by prostaglandin-H2 D-isomerase / glutathione transferase: LOC308263950, HPGDS; glutathione S-transferase kappa 1: GSTK1.
Aflatoxin B1-exo-8,9-epoxide => Aflatoxin B1 diol. Aflatoxin B1-exo-8,9-epoxide + H2O <=> Aflatoxin B1 diol (R09410, EC 3.3.2.9). Catalysed by microsomal epoxide hydrolase: EPHX1.
7,12-Dimethylbenz[a]anthracene => 1a,11b-Dihydro-4,9-dimethylbenz[a]anthra[3,4-b]oxirene. 7,12-Dimethylbenz[a]anthracene + Oxygen + NADPH + H+ <=> 1a,11b-Dihydro-4,9-dimethylbenz[a]anthra[3,4-b]oxirene + H2O + NADP+ (R09416, EC 1.14.14.1). Catalysed by cytochrome P450 family 1 subfamily B1: CYP1B1.
1a,11b-Dihydro-4,9-dimethylbenz[a]anthra[3,4-b]oxirene => trans-3,4-Dihydro-3,4-dihydroxy-7,12-dimethylbenz[a]anthracene. 1a,11b-Dihydro-4,9-dimethylbenz[a]anthra[3,4-b]oxirene + H2O <=> trans-3,4-Dihydro-3,4-dihydroxy-7,12-dimethylbenz[a]anthracene (R09417, EC 3.3.2.9). Catalysed by microsomal epoxide hydrolase: EPHX1.
trans-3,4-Dihydro-3,4-dihydroxy-7,12-dimethylbenz[a]anthracene => (1aalpha,2beta,3alpha,11calpha)-1a,2,3,11c-Tetrahydro-6,11-dimethylbenzo[6,7]phenanthro[3,4-b]oxirene-2,3-diol. trans-3,4-Dihydro-3,4-dihydroxy-7,12-dimethylbenz[a]anthracene + Oxygen + NADPH + H+ <=> (1aalpha,2beta,3alpha,11calpha)-1a,2,3,11c-Tetrahydro-6,11-dimethylbenzo[6,7]phenanthro[3,4-b]oxirene-2,3-diol + H2O + NADP+ (R09418, EC 1.14.14.1). Catalysed by cytochrome P450 family 1 subfamily B1: CYP1B1.
7,12-Dimethylbenz[a]anthracene => 7,12-Dimethylbenz[a]anthracene 5,6-oxide. 7,12-Dimethylbenz[a]anthracene + Oxygen + NADPH + H+ <=> 7,12-Dimethylbenz[a]anthracene 5,6-oxide + H2O + NADP+ (R09442, EC 1.14.14.1). Catalysed by cytochrome P450 family 1 subfamily B1: CYP1B1.
7,12-Dimethylbenz[a]anthracene 5,6-oxide => trans-5,6-Dihydro-5,6-dihydroxy-7,12-dimethylbenz[a]anthracene. 7,12-Dimethylbenz[a]anthracene 5,6-oxide + H2O <=> trans-5,6-Dihydro-5,6-dihydroxy-7,12-dimethylbenz[a]anthracene (R09443, EC 3.3.2.9). Catalysed by microsomal epoxide hydrolase: EPHX1.

Name of this pathway: Metabolism of xenobiotics by cytochrome P450 - Muscardinus avellanarius (hazel dormouse)
KEGG pathway mave00980
Class: Metabolism > Xenobiotics biodegradation and metabolism
